# Oxidative phosphorylation - Pseudomonas monsensis
KEGG pathway pmoe00190
Organism: Pseudomonas monsensis (Prokaryotes > Bacteria > other Gammaproteobacteria > Pseudomonas)
Derived from the reference map by orthology, which does not show that the pathway is active here.
Class: Metabolism > Energy metabolism

Reactions:
  Succinate + Quinone => Fumarate + Hydroquinone. Quinone + Succinate <=> Hydroquinone + Fumarate (R02164, EC 1.3.5.1). Catalysed by succinate dehydrogenase flavoprotein subunit: sdhA (HV782_009085); succinate dehydrogenase iron-sulfur subunit: HV782_009090; succinate dehydrogenase cytochrome b subunit: sdhC (HV782_009075); succinate dehydrogenase membrane anchor subunit: sdhD (HV782_009080).
  Ubiquinone + NADH + H+ => Ubiquinol + NAD+. Ubiquinone + NADH + H+ + 4 H+ <=> Ubiquinol + NAD+ + 4 H+ (R11945, EC 7.1.1.2). Catalysed by NADH-quinone oxidoreductase subunit A: HV782_018425; NADH-quinone oxidoreductase subunit B: HV782_018430; NADH-quinone oxidoreductase subunit E: nuoE (HV782_018440); NADH-quinone oxidoreductase subunit F: nuoF (HV782_018445); NADH-quinone oxidoreductase subunit G: nuoG (HV782_018450); NADH-quinone oxidoreductase subunit H: nuoH (HV782_018455); NADH-quinone oxidoreductase subunit I: nuoI (HV782_018460); NADH-quinone oxidoreductase subunit J: nuoJ (HV782_018465); NADH-quinone oxidoreductase subunit K: nuoK (HV782_018470); NADH-quinone oxidoreductase subunit L: nuoL (HV782_018475); NADH-quinone oxidoreductase subunit M: nuoM (HV782_018480); NADH-quinone oxidoreductase subunit N: nuoN (HV782_018485); NADH-quinone oxidoreductase subunit C/D: nuoC (HV782_018435).

Other genes on the map:
  HV782_024910: NAD(P)/FAD-dependent oxidoreductase [K03885; EC 1.6.5.9]
  petA (HV782_024145): ubiquinol-cytochrome c reductase iron-sulfur subunit [K00411; EC 7.1.1.8]
  HV782_024140: cytochrome bc complex cytochrome b subunit [K00412]
  HV782_024135: cytochrome c1 [K00413]
  cyoE (HV782_001375): heme o synthase [K02257; EC 2.5.1.141]
  cyoE (HV782_023885): heme o synthase [K02257; EC 2.5.1.141]
  cyoD (HV782_023890): cytochrome o ubiquinol oxidase subunit IV [K02300]
  HV782_001400: cytochrome c oxidase subunit 3 [K02276; EC 7.1.1.9]
  ctaD (HV782_001410): cytochrome c oxidase subunit I [K02274; EC 7.1.1.9]
  coxB (HV782_001415): cytochrome c oxidase subunit II [K02275; EC 7.1.1.9]
  HV782_001405: cytochrome c oxidase assembly protein [K02258]
  HV782_001380: COX15/CtaA family protein [K02259; EC 1.17.99.9]
  ccoN (HV782_010315): cytochrome-c oxidase, cbb3-type subunit I [K00404; EC 7.1.1.9]
  ccoN (HV782_010335): cytochrome-c oxidase, cbb3-type subunit I [K00404; EC 7.1.1.9]
  ccoN (HV782_016175): cytochrome-c oxidase, cbb3-type subunit I [K00404; EC 7.1.1.9]
  ccoO (HV782_010310): cytochrome-c oxidase, cbb3-type subunit II [K00405]
  ccoO (HV782_010330): cytochrome-c oxidase, cbb3-type subunit II [K00405]
  HV782_010305: CcoQ/FixQ family Cbb3-type cytochrome c oxidase assembly chaperone [K00407]
  HV782_010325: cbb3-type cytochrome c oxidase subunit 3 [K00407]
  ccoP (HV782_010300): cytochrome-c oxidase, cbb3-type subunit III [K00406]
  ccoP (HV782_010320): cytochrome-c oxidase, cbb3-type subunit III [K00406]
  cyoC (HV782_023895): cytochrome o ubiquinol oxidase subunit III [K02299]
  cyoB (HV782_023900): cytochrome o ubiquinol oxidase subunit I [K02298; EC 7.1.1.3]
  cyoA (HV782_023905): ubiquinol oxidase subunit II [K02297; EC 7.1.1.3]
  HV782_025245: cytochrome ubiquinol oxidase subunit I [K00425; EC 7.1.1.7]
  cydB (HV782_025240): cytochrome d ubiquinol oxidase subunit II [K00426; EC 7.1.1.7]
  HV782_018180: cytochrome c family protein [K08738]
  HV782_022910: cache domain-containing protein [K08738]
  atpA (HV782_000950): F0F1 ATP synthase subunit alpha [K02111; EC 7.1.2.2, 7.2.2.1]
  atpD (HV782_000940): F0F1 ATP synthase subunit beta [K02112; EC 7.1.2.2, 7.2.2.1]
  atpG (HV782_000945): F0F1 ATP synthase subunit gamma [K02115]
  HV782_000955: F0F1 ATP synthase subunit delta [K02113]
  HV782_000935: F0F1 ATP synthase subunit epsilon [K02114]
  atpB (HV782_000970): F0F1 ATP synthase subunit A [K02108]
  HV782_000960: F0F1 ATP synthase subunit B [K02109]
  atpE (HV782_000965): F0F1 ATP synthase subunit C [K02110]
  ppa (HV782_025770): inorganic diphosphatase [K01507; EC 3.6.1.1]
  ppk1 (HV782_028120): polyphosphate kinase 1 [K00937; EC 2.7.4.1]
  ppk2 (HV782_016770): polyphosphate kinase 2 [K22468; EC 2.7.4.34]

Compounds on the reference map, across all species:
H2O; ATP; NAD+; NADH; Oxygen; ADP; Orthophosphate; Diphosphate; Succinate; H+; Fumarate; Triphosphate

Modules complete in this genome:
  Cytochrome c oxidase, cbb3-type (M00156)
  NADH:quinone oxidoreductase, prokaryotes (M00144)
  Succinate dehydrogenase, prokaryotes (M00149)
  Cytochrome bc1 complex respiratory unit (M00151)
  Cytochrome c oxidase, prokaryotes (M00155)
  Cytochrome o ubiquinol oxidase (M00417)
  F-type ATPase, prokaryotes and chloroplasts (M00157)
